A KEGG organism pathway
Organism: Molothrus aeneus (bronzed cowbird) (Eukaryotes > Animals > Birds > Passeriformes)
The steps and any description are KEGG's general ones. This genome's genes are matched to them by orthology.
Only part of this genome's gene assignments is listed here.

Genes:
* 136562128: actin beta/gamma 1 [K05692]
* ACTB (136563301): actin beta/gamma 1 [K05692]
* ACTG1 (136566662): actin beta/gamma 1 [K05692]
* MYL1 (136558824): myosin light chain 1 [K05738]
* TUBB3 (136561045): tubulin beta [K07375]
* 136562225: tubulin beta [K07375]
* 136562243: tubulin beta [K07375]
* TUBB1 (136563828): tubulin beta [K07375]
* TUBB6 (136563839): tubulin beta [K07375]
* TUBB4B (136564606): tubulin beta [K07375]
* 136570669: tubulin beta [K07375]
* MYO3A (136557896): myosin III [K08834; EC 2.7.11.1]
* MYO3B (136559108): myosin III [K08834; EC 2.7.11.1]
* MYL2 (136564360): myosin regulatory light chain 2 [K10351]
* MYH9 (136556381): myosin heavy chain 9/10/11/14 [K10352]
* MYH11 (136563272): myosin heavy chain 9/10/11/14 [K10352]
* MYH10 (136566572): myosin heavy chain 9/10/11/14 [K10352]
* ACTA1 (136553898): actin, alpha skeletal muscle [K10354]
* MYO5C (136561962): myosin V [K10357]
* MYO5A (136562323): myosin V [K10357]
* MYO5B (136568929): myosin V [K10357]
* MYO6 (136554979): myosin VI [K10358]
* MYO7A (136571699): myosin VIIa [K10359]
* MYO15A (136563338): myosin XV [K10361]
* MYO15B (136566401): myosin XV [K10361]
* MYO18B (136564483): myosin XVIII [K10362]
* MYO18A (136565238): myosin XVIII [K10362]
* CAPZA2 (136557030): F-actin-capping protein subunit alpha [K10364]
* CAPZA1 (136566233): F-actin-capping protein subunit alpha [K10364]
* CAPZB (136565414): F-actin-capping protein subunit beta [K10365]
* TNNI1 (136566250): troponin I, slow skeletal muscle [K10371]
* TUBG1 (136567294): tubulin gamma [K10389]
* KIF1A (136560472): kinesin family member 1 [K10392]
* KIF1B (136565552): kinesin family member 1 [K10392]
* KIF3A (136562834): kinesin family member 3A [K10394]
* KIF4A (136562477): kinesin family member 4 [K10395]
* KIF5B (136557644): kinesin family member 5 (plus-end-directed kinesin ATPase) [K10396; EC 5.6.1.3]
* KIF5C (136558997): kinesin family member 5 (plus-end-directed kinesin ATPase) [K10396; EC 5.6.1.3]
* KIF5A (136567884): kinesin family member 5 (plus-end-directed kinesin ATPase) [K10396; EC 5.6.1.3]
* 136565227: kinesin family member 12 [K10399]
* KIF15 (136571534): kinesin family member 15 [K10400]
* KIF18A (136558015): kinesin family member 18A [K10401]
* KIF20A (136563185): kinesin family member 20 [K10402]
* KIF26B (136554562): kinesin family member 26 [K10404]
* KIF26A (136558198): kinesin family member 26 [K10404]
* KIFC3 (136561299): kinesin family member C2/C3 [K10406]
* KLC4 (136554326): kinesin light chain [K10407]
* KLC1 (136557539): kinesin light chain [K10407]
* DNAH8 (136555271): dynein axonemal heavy chain [K10408]
* DNAH12 (136561543): dynein axonemal heavy chain [K10408]
* DNAH1 (136561868): dynein axonemal heavy chain [K10408]
* DNAH5 (136562748): dynein axonemal heavy chain [K10408]
* 136563371: dynein axonemal heavy chain [K10408]
* DNAH3 (136563533): dynein axonemal heavy chain [K10408]
* DNAH10 (136564289): dynein axonemal heavy chain [K10408]
* DNAH17 (136566680): dynein axonemal heavy chain [K10408]
* DNAL1 (136557968): dynein axonemal light chain 1 [K10411]
* DYNC1H1 (136557913): dynein cytoplasmic 1 heavy chain [K10413]
* DYNC1I1 (136558814): dynein cytoplasmic 1 intermediate chain [K10415]
* DYNC1I2 (136559087): dynein cytoplasmic 1 intermediate chain [K10415]
* DYNC2LI1 (136554492): dynein cytoplasmic 2 light intermediate chain [K10417]
* 136564227: dynein light chain LC8-type [K10418]
* DYNLL2 (136565048): dynein light chain LC8-type [K10418]
* DYNLT1 (136553944): dynein light chain Tctex-type 1/3 [K10420]
* DYNLT3 (136571305): dynein light chain Tctex-type 1/3 [K10420]
* DCTN3 (136568911): dynactin 3 [K10425]
* DCTN4 (136562988): dynactin 4 [K10426]
* DCTN5 (136563342): dynactin 5 [K10427]
* DCTN6 (136556258): dynactin 6 [K10428]
* CENPE (136555474): centromeric protein E [K11498]
* TNNI2 (136558156): troponin I, fast skeletal muscle [K12043]
* TNNT2 (136566192): troponin T, cardiac muscle [K12045]
* ACTC1 (136557577): actin, alpha cardiac muscle [K12314]
* 136558686: myosin X [K12559]
* MYO10 (136562651): myosin X [K12559]
* MYL3 (136558529): myosin light chain 3 [K12749]
* 136567347: myosin light chain 4 [K12750]
* 136567875: myosin light chain 6 [K12751]
* MYL10 (136565110): myosin regulatory light chain 10 [K12756]
* ACTR1A (136559677): centractin [K16575]
* ACTR10 (136557594): actin-related protein 10 [K16576]
* BICDL1 (136564372): BICD family-like cargo adapter [K16756]
* KIF23 (136562149): kinesin family member 23 [K17387]
* MYO16 (136553656): myosin XVI [K17481]
* KIF13B (136555083): kinesin family member 13 [K17914]
* KIF13A (136561678): kinesin family member 13 [K17914]
* KIF14 (136560242): kinesin family member 14 [K17915]
* KIF25 (136553877): kinesin family member 25 [K18627]
* KIF7 (136562291): kinesin family member 7 [K18806]
* KIF3B (136563859): kinesin family member 3B [K20196]
* KIF3C (136555110): kinesin family member 3C [K20197]
* MYO7B (136560632): myosin VIIb [K21868]
* KIF21A (136557183): kinesin family member 21 [K24185]
* KIF21B (136566117): kinesin family member 21 [K24185]
* KIF27 (136568758): kinesin family member 27 [K24186]
* DNAI3 (136560071): dynein axonemal intermediate chain 3 [K24722]
* DNAI4 (136560352): dynein axonemal intermediate chain 4 [K24723]
* KIFAP3 (136559798): kinesin-associated protein 3 [K25388]
* DYNLT2 (136554619): dynein light chain Tctex-type 2 [K25419]
* DYNLT4 (136560373): dynein light chain Tctex-type 4 [K25420]
* MYO19 (136565009): myosin XIX [K25838]

The pathway described above: Motor proteins - Molothrus aeneus (bronzed cowbird)
KEGG pathway maen04814
Class: Cellular Processes > Cell motility
